Pathway: Chronic myeloid leukemia - Balaenoptera acutorostrata scammoni (minke whale)
KEGG pathway bacu05220
Organism: Balaenoptera acutorostrata scammoni (minke whale) (Eukaryotes > Animals > Mammals > Artiodactyla)
Genes are placed on KEGG's reference pathway by orthology. The organism may not use every step.
Class: Human Diseases > Cancer: specific types

Chronic myeloid leukemia (CML) is a clonal myeloproliferative disorder of a pluripotent stem cell. The natural history of CML has a triphasic clinical course comprising of an initial chronic phase (CP), which is characterized by expansion of functionally normal myeloid cells, followed by an accelerated phase (AP) and finally a more aggressive blast phase (BP), with loss of terminal differentiation capacity. On the cellular level, CML is associated with a specific chromosome abnormality, the t(9; 22) reciprocal translocation that forms the Philadelphia (Ph) chromosome. The Ph chromosome is the result of a molecular rearrangement between the c-ABL proto-oncogene on chromosome 9 and the BCR (breakpoint cluster region) gene on chromosome 22. The BCR/ABL fusion gene encodes p210 BCR/ABL, an oncoprotein, which, unlike the normal p145 c-Abl, has constitutive tyrosine kinase activity and is predominantly localized in the cytoplasm. While fusion of c-ABL and BCR is believed to be the primary cause of the chronic phase of CML, progression to blast crisis requires other molecular changes. Common secondary abnormalities include mutations in TP53, RB, and p16/INK4A, or overexpression of genes such as EVI1. Additional chromosome translocations are also observed,such as t(3;21)(q26;q22), which generates AML1-EVI1.

Interactions and regulation (reference wiring, genes placed by orthology):
* ABL1/BCR activates GRB2 and 103015475 [STAT5A]/103020607 [STAT5A].
* ABL1/BCR activates the complex of CRK/CRKL + CBL and SHC1 group (SHC1, SHC2, SHC3, SHC4) by phosphorylation.
* ABL1/BCR acts indirectly on MYC.
* The complex of CRK/CRKL + CBL activates PIK3CA group (PIK3CA, PIK3CB, PIK3CD, PIK3R1, PIK3R3, PIK3R2).
* PIK3CA group is linked to AKT3/AKT2/AKT1 via Phosphatidylinositol-3,4,5-trisphosphate.
* AKT3/AKT2/AKT1 activates CHUK/IKBKB/IKBKG and MDM2 by phosphorylation.
* AKT3/AKT2/AKT1 inhibits BAD and CDKN1B by phosphorylation.
* BAD inhibits BCL2L1.
* CHUK/IKBKB/IKBKG phosphorylates NFKBIA.
* MDM2 inhibits TP53.
* GRB2 activates GAB2 and SOS1/SOS2.
* GAB2 activates PIK3CA group and PTPN11/103008474 [PTPN11].
* SOS1/SOS2 activates HRAS/KRAS/NRAS.
* HRAS/KRAS/NRAS activates BRAF/RAF1/ARAF.
* BRAF/RAF1/ARAF activates MAP2K1/MAP2K2 by phosphorylation.
* MAP2K1/MAP2K2 activates MAPK1/MAPK3 by phosphorylation.
* 103015475 [STAT5A]/103020607 [STAT5A] induces expression of BCL2L1.
* NFKB1/RELA dissociates from NFKBIA.
* CDKN2A has lost its interaction with MDM2.
* TP53 induces expression of CDKN1A.
* CDKN1A inhibits the complex of CDK4/CDK6/103010593 [CDK4] + CCND1.
* The complex of CDK4/CDK6/103010593 [CDK4] + CCND1 phosphorylates RB1.
* CDKN2A has lost its interaction with the complex of CDK4/CDK6/103010593 [CDK4] + CCND1.
* TP53 has lost its interaction with CDKN1A, GADD45G/GADD45B/GADD45A, BAX, BAK1, DDB2 and POLK.
* E2F1/E2F2/E2F3 dissociates from RB1.
* TGFB1/TGFB2/TGFB3 activates the complex of TGFBR2 + TGFBR1.
* The complex of TGFBR2 + TGFBR1 activates SMAD3 by phosphorylation.
* SMAD4 binds SMAD3.
* MECOM activates the complex of HDAC1/HDAC2/103000794 [HDAC1_2] + CTBP2/CTBP1.
* MECOM/RUNX1 activates the complex of HDAC1/HDAC2/103000794 [HDAC1_2] + CTBP2/CTBP1.

Genes:
* PIK3CA (103012691): phosphatidylinositol-4,5-bisphosphate 3-kinase catalytic subunit alpha [K00922; EC 2.7.1.153]
* PIK3CB (103012931): phosphatidylinositol-4,5-bisphosphate 3-kinase catalytic subunit beta [K00922; EC 2.7.1.153]
* PIK3CD (103014043): phosphatidylinositol-4,5-bisphosphate 3-kinase catalytic subunit delta [K00922; EC 2.7.1.153]
* CDK4 (103000540): cyclin dependent kinase 4 [K02089; EC 2.7.11.22]
* 103010593: cyclin-dependent kinase 4-like [K02089; EC 2.7.11.22]
* CDK6 (103011327): cyclin dependent kinase 6 [K02091; EC 2.7.11.22]
* BAD (103005702): BCL2 associated agonist of cell death [K02158]
* BAX (103019528): BCL2 associated X, apoptosis regulator [K02159]
* NFKB1 (102999230): nuclear factor kappa B subunit 1 [K02580]
* PIK3R1 (103007464): phosphoinositide-3-kinase regulatory subunit 1 [K02649]
* PIK3R3 (103008077): phosphoinositide-3-kinase regulatory subunit 3 [K02649]
* PIK3R2 (103009307): phosphoinositide-3-kinase regulatory subunit 2 [K02649]
* HRAS (103006545): HRas proto-oncogene, GTPase [K02833]
* SOS1 (102999196): SOS Ras/Rac guanine nucleotide exchange factor 1 [K03099]
* SOS2 (103019365): SOS Ras/Rho guanine nucleotide exchange factor 2 [K03099]
* POLK (103009875): DNA polymerase kappa [K03511; EC 2.7.7.7]
* GRB2 (103010512): growth factor receptor bound protein 2 [K04364]
* BRAF (103002372): B-Raf proto-oncogene, serine/threonine kinase [K04365; EC 2.7.11.1]
* RAF1 (103014337): Raf-1 proto-oncogene, serine/threonine kinase [K04366; EC 2.7.11.1]
* MAP2K1 (103017381): mitogen-activated protein kinase kinase 1 [K04368; EC 2.7.12.2]
* MAP2K2 (103018627): mitogen-activated protein kinase kinase 2 [K04369; EC 2.7.12.2]
* MAPK1 (102999619): mitogen-activated protein kinase 1 [K04371; EC 2.7.11.24]
* MAPK3 (103002590): mitogen-activated protein kinase 3 [K04371; EC 2.7.11.24]
* MYC (103016933): v-myc avian myelocytomatosis viral oncogene homolog [K04377]
* TGFBR2 (103005777): transforming growth factor beta receptor 2 [K04388; EC 2.7.11.30]
* GADD45G (103012188): growth arrest and DNA damage inducible gamma [K04402]
* GADD45B (103016967): growth arrest and DNA damage inducible beta [K04402]
* GADD45A (103020367): growth arrest and DNA damage inducible alpha [K04402]
* CRK (103001411): CRK proto-oncogene, adaptor protein [K04438]
* CRKL (103020871): CRK like proto-oncogene, adaptor protein [K04438]
* TP53 (103003426): tumor protein p53 [K04451]
* AKT3 (103002026): AKT serine/threonine kinase 3 [K04456; EC 2.7.11.1]
* AKT2 (103004139): AKT serine/threonine kinase 2 [K04456; EC 2.7.11.1]
* AKT1 (103013147): AKT serine/threonine kinase 1 [K04456; EC 2.7.11.1]
* MECOM (103008158): MDS1 and EVI1 complex locus [K04462; EC 2.1.1.367]
* CHUK (103015414): conserved helix-loop-helix ubiquitous kinase [K04467; EC 2.7.11.10]
* CTBP2 (103004856): C-terminal binding protein 2 [K04496; EC 1.1.1.428]
* CTBP1 (103020894): C-terminal binding protein 1 [K04496; EC 1.1.1.428]
* SMAD4 (103014916): SMAD family member 4 [K04501]
* CCND1 (103013404): cyclin D1 [K04503]
* BCL2L1 (103017903): BCL2 like 1 [K04570]
* TGFBR1 (102999446): transforming growth factor beta receptor 1 [K04674; EC 2.7.11.30]
* CBL (103016132): Cbl proto-oncogene [K04707; EC 2.3.2.27]
* NFKBIA (103002206): NFKB inhibitor alpha [K04734]
* RELA (103019614): RELA proto-oncogene, NF-kB subunit [K04735]
* HDAC1 (102998477): histone deacetylase 1 [K06067; EC 3.5.1.98]
* 103000794: probable histone deacetylase 1-B-like [K06067; EC 3.5.1.98]
* HDAC2 (103015711): histone deacetylase 2 [K06067; EC 3.5.1.98]
* SHC1 (103015382): SHC adaptor protein 1 [K06279]
* RB1 (103013752): RB transcriptional corepressor 1 [K06618]
* ABL1 (102998508): ABL proto-oncogene 1, non-receptor tyrosine kinase [K06619; EC 2.7.10.2]
* E2F3 (103007760): E2F transcription factor 3 [K06620]
* CDKN2A (103012968): cyclin dependent kinase inhibitor 2A [K06621]
* CDKN1B (103001464): cyclin dependent kinase inhibitor 1B [K06624]
* CDKN1A (103005082): cyclin dependent kinase inhibitor 1A [K06625]
* MDM2 (103017808): MDM2 proto-oncogene [K06643; EC 2.3.2.27]
* IKBKB (103015119): inhibitor of nuclear factor kappa B kinase subunit beta [K07209; EC 2.7.11.10]
* IKBKG (103017855): NF-kappa-B essential modulator-like [K07210]
* PTPN11 (103004467): protein tyrosine phosphatase, non-receptor type 11 [K07293; EC 3.1.3.48]
* 103008474: tyrosine-protein phosphatase non-receptor type 11-like [K07293; EC 3.1.3.48]
* KRAS (103015457): KRAS proto-oncogene, GTPase [K07827]
* NRAS (103004931): neuroblastoma RAS viral oncogene homolog [K07828]
* GAB2 (103015342): GRB2-associated-binding protein 2 [K08091]
* RUNX1 (103006498): runt related transcription factor 1 [K08367]
* ARAF (103020975): A-Raf proto-oncogene, serine/threonine kinase [K08845; EC 2.7.11.1]
* BCR (102998788): BCR, RhoGEF and GTPase activating protein [K08878; EC 2.7.11.1]
* E2F2 (103017714): E2F transcription factor 2 [K09389]
* DDB2 (103017537): damage specific DNA binding protein 2 [K10140]
* 103015475: signal transducer and activator of transcription 5A-like [K11223]
* 103020607: signal transducer and activator of transcription 5A-like [K11223]
* TGFB1 (103002687): transforming growth factor beta 1 [K13375]
* TGFB2 (103001453): transforming growth factor beta 2 [K13376]
* TGFB3 (103001029): transforming growth factor beta 3 [K13377]
* BAK1 (102999845): putative Bcl-2 homologous antagonist/killer 2-like [K14021]
* SHC2 (103006868): SHC adaptor protein 2 [K17447]
* SHC3 (103017986): SHC adaptor protein 3 [K17448]
* SHC4 (102999132): SHC adaptor protein 4 [K17449]
* E2F1 (103015828): E2F transcription factor 1 [K17454]
* SMAD3 (103019152): SMAD family member 3 [K23605]
